Streptomycin biosynthesis - Sphingopyxis indica
KEGG pathway sina00521
Organism: Sphingopyxis indica (Prokaryotes > Bacteria > Alphaproteobacteria > Sphingopyxis)
Derived from the reference map by orthology, which does not show that the pathway is active here.
Only part of this genome's gene assignments is listed here.
Class: Metabolism > Biosynthesis of other secondary metabolites

Streptomycin is an aminocyclitol-aminoglycoside antibiotic produced by Streptomyces griseus. Streptomycin consists of aminocyclitol (streptidine), 6-deoxyhexose (streptose), and N-methyl-L-glucosamine moieties, which are formed by independent biosynthetic pathways. All of the moieties are derived from D-glucose. The streptidine moiety is synthesized via myo-inositol, which is then oxidized at C-1 and transaminated to give scyllo-inosamine. After phosphorylation, the compound is transamidinated by arginine. The same procedure is repeated at the C-3 position. The streptose moiety is made from D-glucose via a dTDP-glucose pathway. The exact biosynthetic route for the N-methyl-L-glucosamine moiety is unknown, though the biosynthetic gene cluster have been proposed.

## Reactions
  1D-myo-Inositol 3-phosphate => myo-Inositol. 1D-myo-Inositol 3-phosphate + H2O <=> myo-Inositol + Orthophosphate (R01187, EC 3.1.3.25). Catalysed by myo-inositol-1(or 4)-monophosphatase: KNJ79_11220, KNJ79_15370, KNJ79_16185.
  myo-Inositol => 2,4,6/3,5-Pentahydroxycyclohexanone. myo-Inositol + NAD+ <=> 2,4,6/3,5-Pentahydroxycyclohexanone + NADH + H+ (R01183, EC 1.1.1.18). Catalysed by myo-inositol 2-dehydrogenase / D-chiro-inositol 1-dehydrogenase: iolG (KNJ79_15425).
  D-Glucose => D-Glucose 6-phosphate. ATP + D-Glucose <=> ADP + D-Glucose 6-phosphate (R00299, EC 2.7.1.2). Catalysed by glucokinase: glk (KNJ79_07840), KNJ79_22035.
